Tp57577_TGAC_v2_gene4417 targets
Trifolium pratense, PlantRegMap

Method: promoter scan with the factor's binding motif, no further support

Genes with the motif in their promoter (1007):
Tp57577_TGAC_v2_gene11488 Tp57577_TGAC_v2_gene18888 Tp57577_TGAC_v2_gene20467 Tp57577_TGAC_v2_gene2742 Tp57577_TGAC_v2_gene13310 Tp57577_TGAC_v2_gene1341 Tp57577_TGAC_v2_gene31543 Tp57577_TGAC_v2_gene31358 Tp57577_TGAC_v2_gene26701 Tp57577_TGAC_v2_gene26059 Tp57577_TGAC_v2_gene35167 Tp57577_TGAC_v2_gene23162 Tp57577_TGAC_v2_gene12368 Tp57577_TGAC_v2_gene4234 Tp57577_TGAC_v2_gene3567 Tp57577_TGAC_v2_gene5221 Tp57577_TGAC_v2_gene37420 Tp57577_TGAC_v2_gene31168 Tp57577_TGAC_v2_gene29866 Tp57577_TGAC_v2_gene22202 Tp57577_TGAC_v2_gene18143 Tp57577_TGAC_v2_gene6161 Tp57577_TGAC_v2_gene27529 Tp57577_TGAC_v2_gene34757 Tp57577_TGAC_v2_gene23691
Tp57577_TGAC_v2_gene19118 Tp57577_TGAC_v2_gene22938 Tp57577_TGAC_v2_gene10898 Tp57577_TGAC_v2_gene33151 Tp57577_TGAC_v2_gene17393 Tp57577_TGAC_v2_gene40075 Tp57577_TGAC_v2_gene31809 Tp57577_TGAC_v2_gene1366 Tp57577_TGAC_v2_gene27356 Tp57577_TGAC_v2_gene29705 Tp57577_TGAC_v2_gene24379 Tp57577_TGAC_v2_gene13224 Tp57577_TGAC_v2_gene24894 Tp57577_TGAC_v2_gene1248 Tp57577_TGAC_v2_gene28909 Tp57577_TGAC_v2_gene23675 Tp57577_TGAC_v2_gene17388 Tp57577_TGAC_v2_gene23889 Tp57577_TGAC_v2_gene30541 Tp57577_TGAC_v2_gene38007 Tp57577_TGAC_v2_gene30586 Tp57577_TGAC_v2_gene4598 Tp57577_TGAC_v2_gene6788 Tp57577_TGAC_v2_gene2825 Tp57577_TGAC_v2_gene3582
Tp57577_TGAC_v2_gene31220 Tp57577_TGAC_v2_gene10097 Tp57577_TGAC_v2_gene1292 Tp57577_TGAC_v2_gene30099 Tp57577_TGAC_v2_gene30328 Tp57577_TGAC_v2_gene15940 Tp57577_TGAC_v2_gene25538 Tp57577_TGAC_v2_gene39669 Tp57577_TGAC_v2_gene40281 Tp57577_TGAC_v2_gene11571 Tp57577_TGAC_v2_gene27402 Tp57577_TGAC_v2_gene887 Tp57577_TGAC_v2_gene929 Tp57577_TGAC_v2_gene14091 Tp57577_TGAC_v2_gene34734 Tp57577_TGAC_v2_gene2474 Tp57577_TGAC_v2_gene40461 Tp57577_TGAC_v2_gene10070 Tp57577_TGAC_v2_gene39496 Tp57577_TGAC_v2_gene40508 Tp57577_TGAC_v2_gene33894 Tp57577_TGAC_v2_gene35166 Tp57577_TGAC_v2_gene36740 Tp57577_TGAC_v2_gene20703 Tp57577_TGAC_v2_gene10223
Tp57577_TGAC_v2_gene12454 Tp57577_TGAC_v2_gene17501 Tp57577_TGAC_v2_gene33834 Tp57577_TGAC_v2_gene18774 Tp57577_TGAC_v2_gene38578 Tp57577_TGAC_v2_gene1699 Tp57577_TGAC_v2_gene33332 Tp57577_TGAC_v2_gene1941 Tp57577_TGAC_v2_gene3135 Tp57577_TGAC_v2_gene8418 Tp57577_TGAC_v2_gene1097 Tp57577_TGAC_v2_gene19798 Tp57577_TGAC_v2_gene29021 Tp57577_TGAC_v2_gene16964 Tp57577_TGAC_v2_gene23422 Tp57577_TGAC_v2_gene31316 Tp57577_TGAC_v2_gene18807 Tp57577_TGAC_v2_gene31255 Tp57577_TGAC_v2_gene26868 Tp57577_TGAC_v2_gene25908 Tp57577_TGAC_v2_gene38632 Tp57577_TGAC_v2_gene29701 Tp57577_TGAC_v2_gene3996 Tp57577_TGAC_v2_gene16125 Tp57577_TGAC_v2_gene24152
Tp57577_TGAC_v2_gene13926 Tp57577_TGAC_v2_gene27548 Tp57577_TGAC_v2_gene38377 Tp57577_TGAC_v2_gene1595 Tp57577_TGAC_v2_gene39417 Tp57577_TGAC_v2_gene24457 Tp57577_TGAC_v2_gene5278 Tp57577_TGAC_v2_gene16388 Tp57577_TGAC_v2_gene18610 Tp57577_TGAC_v2_gene40401 Tp57577_TGAC_v2_gene19171 Tp57577_TGAC_v2_gene10091 Tp57577_TGAC_v2_gene9963 Tp57577_TGAC_v2_gene30593 Tp57577_TGAC_v2_gene7331 Tp57577_TGAC_v2_gene21260 Tp57577_TGAC_v2_gene27496 Tp57577_TGAC_v2_gene7622 Tp57577_TGAC_v2_gene4908 Tp57577_TGAC_v2_gene18811 Tp57577_TGAC_v2_gene34088 Tp57577_TGAC_v2_gene16391 Tp57577_TGAC_v2_gene33102 Tp57577_TGAC_v2_gene31526 Tp57577_TGAC_v2_gene29768
Tp57577_TGAC_v2_gene8983 Tp57577_TGAC_v2_gene8744 Tp57577_TGAC_v2_gene4004 Tp57577_TGAC_v2_gene22636 Tp57577_TGAC_v2_gene4695 Tp57577_TGAC_v2_gene17535 Tp57577_TGAC_v2_gene2556 Tp57577_TGAC_v2_gene2420 Tp57577_TGAC_v2_gene2371 Tp57577_TGAC_v2_gene24105 Tp57577_TGAC_v2_gene8178 Tp57577_TGAC_v2_gene7927 Tp57577_TGAC_v2_gene316 Tp57577_TGAC_v2_gene21101 Tp57577_TGAC_v2_gene3216 Tp57577_TGAC_v2_gene19205 Tp57577_TGAC_v2_gene3761 Tp57577_TGAC_v2_gene27316 Tp57577_TGAC_v2_gene25568 Tp57577_TGAC_v2_gene25049 Tp57577_TGAC_v2_gene40099 Tp57577_TGAC_v2_gene9000 Tp57577_TGAC_v2_gene17753 Tp57577_TGAC_v2_gene15745 Tp57577_TGAC_v2_gene10410
Tp57577_TGAC_v2_gene37569 Tp57577_TGAC_v2_gene2202 Tp57577_TGAC_v2_gene29601 Tp57577_TGAC_v2_gene7896 Tp57577_TGAC_v2_gene30501 Tp57577_TGAC_v2_gene1434 Tp57577_TGAC_v2_gene11084 Tp57577_TGAC_v2_gene4150 Tp57577_TGAC_v2_gene40024 Tp57577_TGAC_v2_gene26125 Tp57577_TGAC_v2_gene29387 Tp57577_TGAC_v2_gene19211 Tp57577_TGAC_v2_gene26216 Tp57577_TGAC_v2_gene40096 Tp57577_TGAC_v2_gene11494 Tp57577_TGAC_v2_gene19972 Tp57577_TGAC_v2_gene20811 Tp57577_TGAC_v2_gene11263 Tp57577_TGAC_v2_gene34892 Tp57577_TGAC_v2_gene38040 Tp57577_TGAC_v2_gene11211 Tp57577_TGAC_v2_gene35899 Tp57577_TGAC_v2_gene31253 Tp57577_TGAC_v2_gene31622 Tp57577_TGAC_v2_gene26494
Tp57577_TGAC_v2_gene14356 Tp57577_TGAC_v2_gene26463 Tp57577_TGAC_v2_gene25352 Tp57577_TGAC_v2_gene24224 Tp57577_TGAC_v2_gene24868 Tp57577_TGAC_v2_gene21620 Tp57577_TGAC_v2_gene34414 Tp57577_TGAC_v2_gene25146 Tp57577_TGAC_v2_gene6364 Tp57577_TGAC_v2_gene11086 Tp57577_TGAC_v2_gene5778 Tp57577_TGAC_v2_gene30647 Tp57577_TGAC_v2_gene29188 Tp57577_TGAC_v2_gene12570 Tp57577_TGAC_v2_gene3881 Tp57577_TGAC_v2_gene25959 Tp57577_TGAC_v2_gene7745 Tp57577_TGAC_v2_gene38828 Tp57577_TGAC_v2_gene18291 Tp57577_TGAC_v2_gene9176 Tp57577_TGAC_v2_gene10922 Tp57577_TGAC_v2_gene26271 Tp57577_TGAC_v2_gene13089 Tp57577_TGAC_v2_gene34920 Tp57577_TGAC_v2_gene35820
Tp57577_TGAC_v2_gene27675 Tp57577_TGAC_v2_gene13872 Tp57577_TGAC_v2_gene5906 Tp57577_TGAC_v2_gene5426 Tp57577_TGAC_v2_gene17213 Tp57577_TGAC_v2_gene11489 Tp57577_TGAC_v2_gene34465 Tp57577_TGAC_v2_gene4288 Tp57577_TGAC_v2_gene24918 Tp57577_TGAC_v2_gene29391 Tp57577_TGAC_v2_gene36501 Tp57577_TGAC_v2_gene4488 Tp57577_TGAC_v2_gene9725 Tp57577_TGAC_v2_gene34527 Tp57577_TGAC_v2_gene31163 Tp57577_TGAC_v2_gene10495 Tp57577_TGAC_v2_gene24622 Tp57577_TGAC_v2_gene14872 Tp57577_TGAC_v2_gene39136 Tp57577_TGAC_v2_gene32576 Tp57577_TGAC_v2_gene8879 Tp57577_TGAC_v2_gene18889 Tp57577_TGAC_v2_gene31920 Tp57577_TGAC_v2_gene25157 Tp57577_TGAC_v2_gene32435
Tp57577_TGAC_v2_gene14298 Tp57577_TGAC_v2_gene38312 Tp57577_TGAC_v2_gene20804 Tp57577_TGAC_v2_gene7679 Tp57577_TGAC_v2_gene38468 Tp57577_TGAC_v2_gene14726 Tp57577_TGAC_v2_gene14089 Tp57577_TGAC_v2_gene16575 Tp57577_TGAC_v2_gene24603 Tp57577_TGAC_v2_gene10581 Tp57577_TGAC_v2_gene4464 Tp57577_TGAC_v2_gene21784 Tp57577_TGAC_v2_gene24710 Tp57577_TGAC_v2_gene23226 Tp57577_TGAC_v2_gene13074 Tp57577_TGAC_v2_gene35637 Tp57577_TGAC_v2_gene15770 Tp57577_TGAC_v2_gene13423 Tp57577_TGAC_v2_gene5202 Tp57577_TGAC_v2_gene19919 Tp57577_TGAC_v2_gene6922 Tp57577_TGAC_v2_gene18624 Tp57577_TGAC_v2_gene30534 Tp57577_TGAC_v2_gene35698 Tp57577_TGAC_v2_gene16813
Tp57577_TGAC_v2_gene33538 Tp57577_TGAC_v2_gene37600 Tp57577_TGAC_v2_gene4774 Tp57577_TGAC_v2_gene28829 Tp57577_TGAC_v2_gene34640 Tp57577_TGAC_v2_gene13411 Tp57577_TGAC_v2_gene1710 Tp57577_TGAC_v2_gene30698 Tp57577_TGAC_v2_gene30783 Tp57577_TGAC_v2_gene9264 Tp57577_TGAC_v2_gene40612 Tp57577_TGAC_v2_gene33764 Tp57577_TGAC_v2_gene18626 Tp57577_TGAC_v2_gene2189 Tp57577_TGAC_v2_gene29427 Tp57577_TGAC_v2_gene9365 Tp57577_TGAC_v2_gene8789 Tp57577_TGAC_v2_gene11791 Tp57577_TGAC_v2_gene26510 Tp57577_TGAC_v2_gene2199 Tp57577_TGAC_v2_gene18814 Tp57577_TGAC_v2_gene9675 Tp57577_TGAC_v2_gene39015 Tp57577_TGAC_v2_gene19885 Tp57577_TGAC_v2_gene21076
Tp57577_TGAC_v2_gene21966 Tp57577_TGAC_v2_gene25048 Tp57577_TGAC_v2_gene32231 Tp57577_TGAC_v2_gene32729 Tp57577_TGAC_v2_gene30463 Tp57577_TGAC_v2_gene14934 Tp57577_TGAC_v2_gene22707 Tp57577_TGAC_v2_gene7666 Tp57577_TGAC_v2_gene31145 Tp57577_TGAC_v2_gene32372 Tp57577_TGAC_v2_gene21553 Tp57577_TGAC_v2_gene26798 Tp57577_TGAC_v2_gene26384 Tp57577_TGAC_v2_gene30963 Tp57577_TGAC_v2_gene34186 Tp57577_TGAC_v2_gene36497 Tp57577_TGAC_v2_gene15993 Tp57577_TGAC_v2_gene32798 Tp57577_TGAC_v2_gene6875 Tp57577_TGAC_v2_gene27326 Tp57577_TGAC_v2_gene18967 Tp57577_TGAC_v2_gene32334 Tp57577_TGAC_v2_gene16312 Tp57577_TGAC_v2_gene28513 Tp57577_TGAC_v2_gene7824
Tp57577_TGAC_v2_gene28509 Tp57577_TGAC_v2_gene7753 Tp57577_TGAC_v2_gene24658 Tp57577_TGAC_v2_gene25712 Tp57577_TGAC_v2_gene36802 Tp57577_TGAC_v2_gene3872 Tp57577_TGAC_v2_gene35254 Tp57577_TGAC_v2_gene30848 Tp57577_TGAC_v2_gene12172 Tp57577_TGAC_v2_gene37287 Tp57577_TGAC_v2_gene29076 Tp57577_TGAC_v2_gene22652 Tp57577_TGAC_v2_gene12806 Tp57577_TGAC_v2_gene37291 Tp57577_TGAC_v2_gene15851 Tp57577_TGAC_v2_gene21766 Tp57577_TGAC_v2_gene9940 Tp57577_TGAC_v2_gene29471 Tp57577_TGAC_v2_gene36697 Tp57577_TGAC_v2_gene26608 Tp57577_TGAC_v2_gene12752 Tp57577_TGAC_v2_gene31449 Tp57577_TGAC_v2_gene6444 Tp57577_TGAC_v2_gene38164 Tp57577_TGAC_v2_gene12216
Tp57577_TGAC_v2_gene37780 Tp57577_TGAC_v2_gene37266 Tp57577_TGAC_v2_gene31323 Tp57577_TGAC_v2_gene10907 Tp57577_TGAC_v2_gene33017 Tp57577_TGAC_v2_gene14036 Tp57577_TGAC_v2_gene8343 Tp57577_TGAC_v2_gene9565 Tp57577_TGAC_v2_gene18247 Tp57577_TGAC_v2_gene14072 Tp57577_TGAC_v2_gene17004 Tp57577_TGAC_v2_gene24377 Tp57577_TGAC_v2_gene38774 Tp57577_TGAC_v2_gene8626 Tp57577_TGAC_v2_gene3018 Tp57577_TGAC_v2_gene8644 Tp57577_TGAC_v2_gene5312 Tp57577_TGAC_v2_gene25074 Tp57577_TGAC_v2_gene16266 Tp57577_TGAC_v2_gene23413 Tp57577_TGAC_v2_gene12155 Tp57577_TGAC_v2_gene3218 Tp57577_TGAC_v2_gene17527 Tp57577_TGAC_v2_gene31263 Tp57577_TGAC_v2_gene32098
Tp57577_TGAC_v2_gene6562 Tp57577_TGAC_v2_gene11582 Tp57577_TGAC_v2_gene16577 Tp57577_TGAC_v2_gene7846 Tp57577_TGAC_v2_gene20732 Tp57577_TGAC_v2_gene24398 Tp57577_TGAC_v2_gene31336 Tp57577_TGAC_v2_gene24190 Tp57577_TGAC_v2_gene25204 Tp57577_TGAC_v2_gene35376 Tp57577_TGAC_v2_gene32140 Tp57577_TGAC_v2_gene6838 Tp57577_TGAC_v2_gene37188 Tp57577_TGAC_v2_gene8260 Tp57577_TGAC_v2_gene28804 Tp57577_TGAC_v2_gene21590 Tp57577_TGAC_v2_gene36718 Tp57577_TGAC_v2_gene37811 Tp57577_TGAC_v2_gene30731 Tp57577_TGAC_v2_gene38099 Tp57577_TGAC_v2_gene34065 Tp57577_TGAC_v2_gene26710 Tp57577_TGAC_v2_gene36764 Tp57577_TGAC_v2_gene3511 Tp57577_TGAC_v2_gene7243
Tp57577_TGAC_v2_gene8714 Tp57577_TGAC_v2_gene35213 Tp57577_TGAC_v2_gene23601 Tp57577_TGAC_v2_gene22728 Tp57577_TGAC_v2_gene3536 Tp57577_TGAC_v2_gene36035 Tp57577_TGAC_v2_gene5695 Tp57577_TGAC_v2_gene13395 Tp57577_TGAC_v2_gene33929 Tp57577_TGAC_v2_gene570 Tp57577_TGAC_v2_gene13249 Tp57577_TGAC_v2_gene3984 Tp57577_TGAC_v2_gene1526 Tp57577_TGAC_v2_gene4343 Tp57577_TGAC_v2_gene40666 Tp57577_TGAC_v2_gene1252 Tp57577_TGAC_v2_gene38750 Tp57577_TGAC_v2_gene24708 Tp57577_TGAC_v2_gene21085 Tp57577_TGAC_v2_gene27896 Tp57577_TGAC_v2_gene4016 Tp57577_TGAC_v2_gene34395 Tp57577_TGAC_v2_gene10655 Tp57577_TGAC_v2_gene18856 Tp57577_TGAC_v2_gene21452
Tp57577_TGAC_v2_gene10307 Tp57577_TGAC_v2_gene40342 Tp57577_TGAC_v2_gene8563 Tp57577_TGAC_v2_gene30195 Tp57577_TGAC_v2_gene1545 Tp57577_TGAC_v2_gene35488 Tp57577_TGAC_v2_gene9649 Tp57577_TGAC_v2_gene28621 Tp57577_TGAC_v2_gene39294 Tp57577_TGAC_v2_gene5711 Tp57577_TGAC_v2_gene21439 Tp57577_TGAC_v2_gene16916 Tp57577_TGAC_v2_gene1662 Tp57577_TGAC_v2_gene5951 Tp57577_TGAC_v2_gene40758 Tp57577_TGAC_v2_gene13929 Tp57577_TGAC_v2_gene7948 Tp57577_TGAC_v2_gene23354 Tp57577_TGAC_v2_gene21302 Tp57577_TGAC_v2_gene33945 Tp57577_TGAC_v2_gene27680 Tp57577_TGAC_v2_gene11913 Tp57577_TGAC_v2_gene5992 Tp57577_TGAC_v2_gene31074 Tp57577_TGAC_v2_gene22569
Tp57577_TGAC_v2_gene19313 Tp57577_TGAC_v2_gene14355 Tp57577_TGAC_v2_gene5166 Tp57577_TGAC_v2_gene14171 Tp57577_TGAC_v2_gene2458 Tp57577_TGAC_v2_gene22876 Tp57577_TGAC_v2_gene25047 Tp57577_TGAC_v2_gene33620 Tp57577_TGAC_v2_gene31784 Tp57577_TGAC_v2_gene33986 Tp57577_TGAC_v2_gene11162 Tp57577_TGAC_v2_gene15339 Tp57577_TGAC_v2_gene28867 Tp57577_TGAC_v2_gene3886 Tp57577_TGAC_v2_gene27389 Tp57577_TGAC_v2_gene10366 Tp57577_TGAC_v2_gene4901 Tp57577_TGAC_v2_gene38745 Tp57577_TGAC_v2_gene34441 Tp57577_TGAC_v2_gene20057 Tp57577_TGAC_v2_gene15518 Tp57577_TGAC_v2_gene15508 Tp57577_TGAC_v2_gene13712 Tp57577_TGAC_v2_gene3329 Tp57577_TGAC_v2_gene35399
Tp57577_TGAC_v2_gene10439 Tp57577_TGAC_v2_gene29996 Tp57577_TGAC_v2_gene19986 Tp57577_TGAC_v2_gene5149 Tp57577_TGAC_v2_gene7125 Tp57577_TGAC_v2_gene5542 Tp57577_TGAC_v2_gene21274 Tp57577_TGAC_v2_gene34787 Tp57577_TGAC_v2_gene27195 Tp57577_TGAC_v2_gene17433 Tp57577_TGAC_v2_gene1989 Tp57577_TGAC_v2_gene39606 Tp57577_TGAC_v2_gene7717 Tp57577_TGAC_v2_gene30605 Tp57577_TGAC_v2_gene26406 Tp57577_TGAC_v2_gene4 Tp57577_TGAC_v2_gene16673 Tp57577_TGAC_v2_gene25239 Tp57577_TGAC_v2_gene5853 Tp57577_TGAC_v2_gene22816 Tp57577_TGAC_v2_gene12942 Tp57577_TGAC_v2_gene2038 Tp57577_TGAC_v2_gene8070 Tp57577_TGAC_v2_gene27333 Tp57577_TGAC_v2_gene19407
Tp57577_TGAC_v2_gene30508 Tp57577_TGAC_v2_gene32803 Tp57577_TGAC_v2_gene23505 Tp57577_TGAC_v2_gene15253 Tp57577_TGAC_v2_gene28476 Tp57577_TGAC_v2_gene22896 Tp57577_TGAC_v2_gene28433 Tp57577_TGAC_v2_gene18744 Tp57577_TGAC_v2_gene9225 Tp57577_TGAC_v2_gene37562 Tp57577_TGAC_v2_gene25215 Tp57577_TGAC_v2_gene5062 Tp57577_TGAC_v2_gene13332 Tp57577_TGAC_v2_gene1940 Tp57577_TGAC_v2_gene24742 Tp57577_TGAC_v2_gene8779 Tp57577_TGAC_v2_gene12549 Tp57577_TGAC_v2_gene27951 Tp57577_TGAC_v2_gene36077 Tp57577_TGAC_v2_gene39540 Tp57577_TGAC_v2_gene269 Tp57577_TGAC_v2_gene4887 Tp57577_TGAC_v2_gene38388 Tp57577_TGAC_v2_gene13628 Tp57577_TGAC_v2_gene4499
Tp57577_TGAC_v2_gene15681 Tp57577_TGAC_v2_gene24540 Tp57577_TGAC_v2_gene2497 Tp57577_TGAC_v2_gene7732 Tp57577_TGAC_v2_gene12191 Tp57577_TGAC_v2_gene32866 Tp57577_TGAC_v2_gene37508 Tp57577_TGAC_v2_gene8794 Tp57577_TGAC_v2_gene3369 Tp57577_TGAC_v2_gene22084 Tp57577_TGAC_v2_gene36409 Tp57577_TGAC_v2_gene4345 Tp57577_TGAC_v2_gene38166 Tp57577_TGAC_v2_gene13159 Tp57577_TGAC_v2_gene26330 Tp57577_TGAC_v2_gene19816 Tp57577_TGAC_v2_gene1712 Tp57577_TGAC_v2_gene6769 Tp57577_TGAC_v2_gene1552 Tp57577_TGAC_v2_gene34564 Tp57577_TGAC_v2_gene12837 Tp57577_TGAC_v2_gene7476 Tp57577_TGAC_v2_gene23411 Tp57577_TGAC_v2_gene33783 Tp57577_TGAC_v2_gene8294
Tp57577_TGAC_v2_gene4551 Tp57577_TGAC_v2_gene30588 Tp57577_TGAC_v2_gene40398 Tp57577_TGAC_v2_gene34526 Tp57577_TGAC_v2_gene18133 Tp57577_TGAC_v2_gene17105 Tp57577_TGAC_v2_gene28110 Tp57577_TGAC_v2_gene17465 Tp57577_TGAC_v2_gene29125 Tp57577_TGAC_v2_gene14340 Tp57577_TGAC_v2_gene3939 Tp57577_TGAC_v2_gene31254 Tp57577_TGAC_v2_gene19528 Tp57577_TGAC_v2_gene14291 Tp57577_TGAC_v2_gene26414 Tp57577_TGAC_v2_gene38670 Tp57577_TGAC_v2_gene37685 Tp57577_TGAC_v2_gene19658 Tp57577_TGAC_v2_gene8245 Tp57577_TGAC_v2_gene10658 Tp57577_TGAC_v2_gene17332 Tp57577_TGAC_v2_gene28188 Tp57577_TGAC_v2_gene5257 Tp57577_TGAC_v2_gene26155 Tp57577_TGAC_v2_gene15314
Tp57577_TGAC_v2_gene39300 Tp57577_TGAC_v2_gene33869 Tp57577_TGAC_v2_gene21488 Tp57577_TGAC_v2_gene4805 Tp57577_TGAC_v2_gene36138 Tp57577_TGAC_v2_gene31471 Tp57577_TGAC_v2_gene9432 Tp57577_TGAC_v2_gene11609 Tp57577_TGAC_v2_gene6706 Tp57577_TGAC_v2_gene7105 Tp57577_TGAC_v2_gene20994 Tp57577_TGAC_v2_gene10088 Tp57577_TGAC_v2_gene16280 Tp57577_TGAC_v2_gene32832 Tp57577_TGAC_v2_gene12200 Tp57577_TGAC_v2_gene27678 Tp57577_TGAC_v2_gene31264 Tp57577_TGAC_v2_gene40368 Tp57577_TGAC_v2_gene23035 Tp57577_TGAC_v2_gene39730 Tp57577_TGAC_v2_gene36115 Tp57577_TGAC_v2_gene15350 Tp57577_TGAC_v2_gene25807 Tp57577_TGAC_v2_gene33106 Tp57577_TGAC_v2_gene16152
Tp57577_TGAC_v2_gene9361 Tp57577_TGAC_v2_gene33465 Tp57577_TGAC_v2_gene27119 Tp57577_TGAC_v2_gene27782 Tp57577_TGAC_v2_gene14376 Tp57577_TGAC_v2_gene28281 Tp57577_TGAC_v2_gene3274 Tp57577_TGAC_v2_gene4182 Tp57577_TGAC_v2_gene6192 Tp57577_TGAC_v2_gene26355 Tp57577_TGAC_v2_gene16566 Tp57577_TGAC_v2_gene25598 Tp57577_TGAC_v2_gene24402 Tp57577_TGAC_v2_gene9660 Tp57577_TGAC_v2_gene21943 Tp57577_TGAC_v2_gene23404 Tp57577_TGAC_v2_gene9622 Tp57577_TGAC_v2_gene2000 Tp57577_TGAC_v2_gene37066 Tp57577_TGAC_v2_gene2946 Tp57577_TGAC_v2_gene32127 Tp57577_TGAC_v2_gene26926 Tp57577_TGAC_v2_gene25922 Tp57577_TGAC_v2_gene17940 Tp57577_TGAC_v2_gene13847
Tp57577_TGAC_v2_gene8810 Tp57577_TGAC_v2_gene38458 Tp57577_TGAC_v2_gene11927 Tp57577_TGAC_v2_gene3122 Tp57577_TGAC_v2_gene3204 Tp57577_TGAC_v2_gene16477 Tp57577_TGAC_v2_gene37749 Tp57577_TGAC_v2_gene25724 Tp57577_TGAC_v2_gene13922 Tp57577_TGAC_v2_gene9698 Tp57577_TGAC_v2_gene3667 Tp57577_TGAC_v2_gene38873 Tp57577_TGAC_v2_gene32530 Tp57577_TGAC_v2_gene18654 Tp57577_TGAC_v2_gene34567 Tp57577_TGAC_v2_gene19197 Tp57577_TGAC_v2_gene27620 Tp57577_TGAC_v2_gene5996 Tp57577_TGAC_v2_gene5011 Tp57577_TGAC_v2_gene37041 Tp57577_TGAC_v2_gene1977 Tp57577_TGAC_v2_gene37282 Tp57577_TGAC_v2_gene4207 Tp57577_TGAC_v2_gene29739 Tp57577_TGAC_v2_gene32799
Tp57577_TGAC_v2_gene17986 Tp57577_TGAC_v2_gene35845 Tp57577_TGAC_v2_gene12513 Tp57577_TGAC_v2_gene38014 Tp57577_TGAC_v2_gene28574 Tp57577_TGAC_v2_gene12270 Tp57577_TGAC_v2_gene27330 Tp57577_TGAC_v2_gene27445 Tp57577_TGAC_v2_gene8883 Tp57577_TGAC_v2_gene11061 Tp57577_TGAC_v2_gene15999 Tp57577_TGAC_v2_gene6350 Tp57577_TGAC_v2_gene36566 Tp57577_TGAC_v2_gene8805 Tp57577_TGAC_v2_gene32395 Tp57577_TGAC_v2_gene34327 Tp57577_TGAC_v2_gene19990 Tp57577_TGAC_v2_gene28758 Tp57577_TGAC_v2_gene607 Tp57577_TGAC_v2_gene4515 Tp57577_TGAC_v2_gene35727 Tp57577_TGAC_v2_gene23699 Tp57577_TGAC_v2_gene29745 Tp57577_TGAC_v2_gene26708 Tp57577_TGAC_v2_gene17410
Tp57577_TGAC_v2_gene3585 Tp57577_TGAC_v2_gene2070 Tp57577_TGAC_v2_gene13749 Tp57577_TGAC_v2_gene31580 Tp57577_TGAC_v2_gene28689 Tp57577_TGAC_v2_gene5323 Tp57577_TGAC_v2_gene3391 Tp57577_TGAC_v2_gene36754 Tp57577_TGAC_v2_gene33444 Tp57577_TGAC_v2_gene252 Tp57577_TGAC_v2_gene11561 Tp57577_TGAC_v2_gene6776 Tp57577_TGAC_v2_gene32419 Tp57577_TGAC_v2_gene32607 Tp57577_TGAC_v2_gene3245 Tp57577_TGAC_v2_gene14005 Tp57577_TGAC_v2_gene5396 Tp57577_TGAC_v2_gene5112 Tp57577_TGAC_v2_gene5172 Tp57577_TGAC_v2_gene40083 Tp57577_TGAC_v2_gene7350 Tp57577_TGAC_v2_gene14023 Tp57577_TGAC_v2_gene16519 Tp57577_TGAC_v2_gene11450 Tp57577_TGAC_v2_gene17061
Tp57577_TGAC_v2_gene36428 Tp57577_TGAC_v2_gene39897 Tp57577_TGAC_v2_gene23065 Tp57577_TGAC_v2_gene25008 Tp57577_TGAC_v2_gene21869 Tp57577_TGAC_v2_gene25616 Tp57577_TGAC_v2_gene8721 Tp57577_TGAC_v2_gene30237 Tp57577_TGAC_v2_gene36127 Tp57577_TGAC_v2_gene2193 Tp57577_TGAC_v2_gene20137 Tp57577_TGAC_v2_gene25834 Tp57577_TGAC_v2_gene24328 Tp57577_TGAC_v2_gene33724 Tp57577_TGAC_v2_gene33362 Tp57577_TGAC_v2_gene27368 Tp57577_TGAC_v2_gene27143 Tp57577_TGAC_v2_gene6414 Tp57577_TGAC_v2_gene4339 Tp57577_TGAC_v2_gene12555 Tp57577_TGAC_v2_gene19710 Tp57577_TGAC_v2_gene25957 Tp57577_TGAC_v2_gene31419 Tp57577_TGAC_v2_gene26176 Tp57577_TGAC_v2_gene26233
Tp57577_TGAC_v2_gene12273 Tp57577_TGAC_v2_gene25517 Tp57577_TGAC_v2_gene34375 Tp57577_TGAC_v2_gene24739 Tp57577_TGAC_v2_gene32404 Tp57577_TGAC_v2_gene8746 Tp57577_TGAC_v2_gene2252 Tp57577_TGAC_v2_gene36166 Tp57577_TGAC_v2_gene32100 Tp57577_TGAC_v2_gene22286 Tp57577_TGAC_v2_gene36628 Tp57577_TGAC_v2_gene27477 Tp57577_TGAC_v2_gene27324 Tp57577_TGAC_v2_gene19326 Tp57577_TGAC_v2_gene13243 Tp57577_TGAC_v2_gene8231 Tp57577_TGAC_v2_gene25423 Tp57577_TGAC_v2_gene37842 Tp57577_TGAC_v2_gene14894 Tp57577_TGAC_v2_gene19415 Tp57577_TGAC_v2_gene2305 Tp57577_TGAC_v2_gene7636 Tp57577_TGAC_v2_gene29927 Tp57577_TGAC_v2_gene17295 Tp57577_TGAC_v2_gene12539
Tp57577_TGAC_v2_gene28766 Tp57577_TGAC_v2_gene23386 Tp57577_TGAC_v2_gene14234 Tp57577_TGAC_v2_gene15426 Tp57577_TGAC_v2_gene13800 Tp57577_TGAC_v2_gene3342 Tp57577_TGAC_v2_gene38586 Tp57577_TGAC_v2_gene6524 Tp57577_TGAC_v2_gene17873 Tp57577_TGAC_v2_gene3847 Tp57577_TGAC_v2_gene11501 Tp57577_TGAC_v2_gene13919 Tp57577_TGAC_v2_gene17993 Tp57577_TGAC_v2_gene25819 Tp57577_TGAC_v2_gene30350 Tp57577_TGAC_v2_gene1346 Tp57577_TGAC_v2_gene34293 Tp57577_TGAC_v2_gene21548 Tp57577_TGAC_v2_gene10859 Tp57577_TGAC_v2_gene5886 Tp57577_TGAC_v2_gene13051 Tp57577_TGAC_v2_gene34961 Tp57577_TGAC_v2_gene19355 Tp57577_TGAC_v2_gene27957 Tp57577_TGAC_v2_gene15564
Tp57577_TGAC_v2_gene38662 Tp57577_TGAC_v2_gene39232 Tp57577_TGAC_v2_gene16728 Tp57577_TGAC_v2_gene4486 Tp57577_TGAC_v2_gene36364 Tp57577_TGAC_v2_gene20117 Tp57577_TGAC_v2_gene32123 Tp57577_TGAC_v2_gene8408 Tp57577_TGAC_v2_gene14263 Tp57577_TGAC_v2_gene5198 Tp57577_TGAC_v2_gene4725 Tp57577_TGAC_v2_gene2142 Tp57577_TGAC_v2_gene19740 Tp57577_TGAC_v2_gene26018 Tp57577_TGAC_v2_gene18467 Tp57577_TGAC_v2_gene17420 Tp57577_TGAC_v2_gene16472 Tp57577_TGAC_v2_gene17595 Tp57577_TGAC_v2_gene6150 Tp57577_TGAC_v2_gene38112 Tp57577_TGAC_v2_gene1284 Tp57577_TGAC_v2_gene126 Tp57577_TGAC_v2_gene31556 Tp57577_TGAC_v2_gene10942 Tp57577_TGAC_v2_gene39267
Tp57577_TGAC_v2_gene5349 Tp57577_TGAC_v2_gene12171 Tp57577_TGAC_v2_gene31218 Tp57577_TGAC_v2_gene17262 Tp57577_TGAC_v2_gene31015 Tp57577_TGAC_v2_gene20409 Tp57577_TGAC_v2_gene12993 Tp57577_TGAC_v2_gene13257 Tp57577_TGAC_v2_gene12761 Tp57577_TGAC_v2_gene38621 Tp57577_TGAC_v2_gene16645 Tp57577_TGAC_v2_gene6288 Tp57577_TGAC_v2_gene9640 Tp57577_TGAC_v2_gene4361 Tp57577_TGAC_v2_gene39822 Tp57577_TGAC_v2_gene1512 Tp57577_TGAC_v2_gene32786 Tp57577_TGAC_v2_gene26761 Tp57577_TGAC_v2_gene32640 Tp57577_TGAC_v2_gene10788 Tp57577_TGAC_v2_gene2344 Tp57577_TGAC_v2_gene27070 Tp57577_TGAC_v2_gene31227 Tp57577_TGAC_v2_gene25283 Tp57577_TGAC_v2_gene9364
Tp57577_TGAC_v2_gene37791 Tp57577_TGAC_v2_gene5827 Tp57577_TGAC_v2_gene4266 Tp57577_TGAC_v2_gene27956 Tp57577_TGAC_v2_gene8869 Tp57577_TGAC_v2_gene22744 Tp57577_TGAC_v2_gene11974 Tp57577_TGAC_v2_gene29330 Tp57577_TGAC_v2_gene2484 Tp57577_TGAC_v2_gene506 Tp57577_TGAC_v2_gene9096 Tp57577_TGAC_v2_gene19157 Tp57577_TGAC_v2_gene8478 Tp57577_TGAC_v2_gene37272 Tp57577_TGAC_v2_gene25378 Tp57577_TGAC_v2_gene10637 Tp57577_TGAC_v2_gene28073 Tp57577_TGAC_v2_gene899 Tp57577_TGAC_v2_gene34063 Tp57577_TGAC_v2_gene38505 Tp57577_TGAC_v2_gene3523 Tp57577_TGAC_v2_gene21489 Tp57577_TGAC_v2_gene1582 Tp57577_TGAC_v2_gene20984 Tp57577_TGAC_v2_gene8314
Tp57577_TGAC_v2_gene17153 Tp57577_TGAC_v2_gene22831 Tp57577_TGAC_v2_gene16101 Tp57577_TGAC_v2_gene25476 Tp57577_TGAC_v2_gene31344 Tp57577_TGAC_v2_gene21432 Tp57577_TGAC_v2_gene39602 Tp57577_TGAC_v2_gene9616 Tp57577_TGAC_v2_gene7526 Tp57577_TGAC_v2_gene25748 Tp57577_TGAC_v2_gene36152 Tp57577_TGAC_v2_gene39798 Tp57577_TGAC_v2_gene23143 Tp57577_TGAC_v2_gene11056 Tp57577_TGAC_v2_gene39371 Tp57577_TGAC_v2_gene24370 Tp57577_TGAC_v2_gene11538 Tp57577_TGAC_v2_gene17770 Tp57577_TGAC_v2_gene33978 Tp57577_TGAC_v2_gene14296 Tp57577_TGAC_v2_gene29431 Tp57577_TGAC_v2_gene5634 Tp57577_TGAC_v2_gene19638 Tp57577_TGAC_v2_gene31635 Tp57577_TGAC_v2_gene17044
Tp57577_TGAC_v2_gene34135 Tp57577_TGAC_v2_gene32849 Tp57577_TGAC_v2_gene37950 Tp57577_TGAC_v2_gene16050 Tp57577_TGAC_v2_gene37647 Tp57577_TGAC_v2_gene37071 Tp57577_TGAC_v2_gene38531 Tp57577_TGAC_v2_gene27212 Tp57577_TGAC_v2_gene29384 Tp57577_TGAC_v2_gene29702 Tp57577_TGAC_v2_gene23415 Tp57577_TGAC_v2_gene24410 Tp57577_TGAC_v2_gene37952 Tp57577_TGAC_v2_gene22513 Tp57577_TGAC_v2_gene6203 Tp57577_TGAC_v2_gene16677 Tp57577_TGAC_v2_gene8839 Tp57577_TGAC_v2_gene37227 Tp57577_TGAC_v2_gene18011 Tp57577_TGAC_v2_gene30505 Tp57577_TGAC_v2_gene15937 Tp57577_TGAC_v2_gene28696 Tp57577_TGAC_v2_gene2954 Tp57577_TGAC_v2_gene20155 Tp57577_TGAC_v2_gene32416
Tp57577_TGAC_v2_gene20049 Tp57577_TGAC_v2_gene30083 Tp57577_TGAC_v2_gene11408 Tp57577_TGAC_v2_gene14950 Tp57577_TGAC_v2_gene10790 Tp57577_TGAC_v2_gene20558 Tp57577_TGAC_v2_gene14040 Tp57577_TGAC_v2_gene10774 Tp57577_TGAC_v2_gene31974 Tp57577_TGAC_v2_gene6911 Tp57577_TGAC_v2_gene25252 Tp57577_TGAC_v2_gene1445 Tp57577_TGAC_v2_gene14341 Tp57577_TGAC_v2_gene36128 Tp57577_TGAC_v2_gene7521 Tp57577_TGAC_v2_gene29741 Tp57577_TGAC_v2_gene36819 Tp57577_TGAC_v2_gene24163 Tp57577_TGAC_v2_gene23342 Tp57577_TGAC_v2_gene32172 Tp57577_TGAC_v2_gene20268 Tp57577_TGAC_v2_gene13124 Tp57577_TGAC_v2_gene36415 Tp57577_TGAC_v2_gene35072 Tp57577_TGAC_v2_gene29624
Tp57577_TGAC_v2_gene16216 Tp57577_TGAC_v2_gene4750 Tp57577_TGAC_v2_gene585 Tp57577_TGAC_v2_gene5147 Tp57577_TGAC_v2_gene37816 Tp57577_TGAC_v2_gene18817 Tp57577_TGAC_v2_gene21295 Tp57577_TGAC_v2_gene2815 Tp57577_TGAC_v2_gene8653 Tp57577_TGAC_v2_gene24044 Tp57577_TGAC_v2_gene11565 Tp57577_TGAC_v2_gene23718 Tp57577_TGAC_v2_gene20626 Tp57577_TGAC_v2_gene4169 Tp57577_TGAC_v2_gene34694 Tp57577_TGAC_v2_gene23233 Tp57577_TGAC_v2_gene25413 Tp57577_TGAC_v2_gene33864 Tp57577_TGAC_v2_gene24291 Tp57577_TGAC_v2_gene14293 Tp57577_TGAC_v2_gene23312 Tp57577_TGAC_v2_gene18336 Tp57577_TGAC_v2_gene8085 Tp57577_TGAC_v2_gene14962 Tp57577_TGAC_v2_gene20744
Tp57577_TGAC_v2_gene24406 Tp57577_TGAC_v2_gene13969 Tp57577_TGAC_v2_gene30623 Tp57577_TGAC_v2_gene27105 Tp57577_TGAC_v2_gene23409 Tp57577_TGAC_v2_gene23831 Tp57577_TGAC_v2_gene19559 Tp57577_TGAC_v2_gene37963 Tp57577_TGAC_v2_gene20753 Tp57577_TGAC_v2_gene26698 Tp57577_TGAC_v2_gene32524 Tp57577_TGAC_v2_gene11960 Tp57577_TGAC_v2_gene2270 Tp57577_TGAC_v2_gene15073 Tp57577_TGAC_v2_gene18930 Tp57577_TGAC_v2_gene17400 Tp57577_TGAC_v2_gene18174 Tp57577_TGAC_v2_gene17454 Tp57577_TGAC_v2_gene39603 Tp57577_TGAC_v2_gene34261 Tp57577_TGAC_v2_gene30870 Tp57577_TGAC_v2_gene4848 Tp57577_TGAC_v2_gene36732 Tp57577_TGAC_v2_gene14353 Tp57577_TGAC_v2_gene4975
Tp57577_TGAC_v2_gene15016 Tp57577_TGAC_v2_gene18350 Tp57577_TGAC_v2_gene27762 Tp57577_TGAC_v2_gene13722 Tp57577_TGAC_v2_gene38907 Tp57577_TGAC_v2_gene31943 Tp57577_TGAC_v2_gene28673 Tp57577_TGAC_v2_gene16423 Tp57577_TGAC_v2_gene38227 Tp57577_TGAC_v2_gene5247 Tp57577_TGAC_v2_gene52 Tp57577_TGAC_v2_gene23118 Tp57577_TGAC_v2_gene32288 Tp57577_TGAC_v2_gene13028 Tp57577_TGAC_v2_gene10017 Tp57577_TGAC_v2_gene13398 Tp57577_TGAC_v2_gene34749 Tp57577_TGAC_v2_gene23711 Tp57577_TGAC_v2_gene6434 Tp57577_TGAC_v2_gene19971 Tp57577_TGAC_v2_gene11426 Tp57577_TGAC_v2_gene24662 Tp57577_TGAC_v2_gene22203 Tp57577_TGAC_v2_gene35981 Tp57577_TGAC_v2_gene25926
Tp57577_TGAC_v2_gene27977 Tp57577_TGAC_v2_gene20934 Tp57577_TGAC_v2_gene38608 Tp57577_TGAC_v2_gene1016 Tp57577_TGAC_v2_gene33530 Tp57577_TGAC_v2_gene35906 Tp57577_TGAC_v2_gene35431 Tp57577_TGAC_v2_gene2716 Tp57577_TGAC_v2_gene22749 Tp57577_TGAC_v2_gene3387 Tp57577_TGAC_v2_gene14735 Tp57577_TGAC_v2_gene18351 Tp57577_TGAC_v2_gene18268 Tp57577_TGAC_v2_gene30427 Tp57577_TGAC_v2_gene33822 Tp57577_TGAC_v2_gene31067 Tp57577_TGAC_v2_gene40528 Tp57577_TGAC_v2_gene6979 Tp57577_TGAC_v2_gene15750 Tp57577_TGAC_v2_gene29931 Tp57577_TGAC_v2_gene27256 Tp57577_TGAC_v2_gene32040 Tp57577_TGAC_v2_gene37948 Tp57577_TGAC_v2_gene18098 Tp57577_TGAC_v2_gene17340
Tp57577_TGAC_v2_gene13369 Tp57577_TGAC_v2_gene38037 Tp57577_TGAC_v2_gene17687 Tp57577_TGAC_v2_gene22083 Tp57577_TGAC_v2_gene29269 Tp57577_TGAC_v2_gene38651 Tp57577_TGAC_v2_gene34848
